# Protein biosynthesis > ribosome biogenesis > large ribosomal subunit (LSU) > LSU proteome > component RPL10a

Organism: Magnolia biondii
Source: MapMan bin assignment (PLAZA 5.0)

Genes assigned to this bin (4):
MBI12_g43635_MAGBIO, MBI17_g08355_MAGBIO, MBI04_g28564_MAGBIO, MBI12_g15039_MAGBIO

Identifier: 17.1.2.1.10
Parent bin: Protein biosynthesis > ribosome biogenesis > large ribosomal subunit (LSU) > LSU proteome
